Photosynthesis > photophosphorylation > photosystem II > photosynthetic acclimation > non-photochemical quenching (NPQ) > qE/qZ-type quenching > xanthophyll cycle > violaxanthin de-epoxidase (VDE)
Setaria italica, MapMan bin assignment (PLAZA 5.0)

Identifier: 1.1.1.5.3.1.2.1
Parent bin: Photosynthesis > photophosphorylation > photosystem II > photosynthetic acclimation > non-photochemical quenching (NPQ) > qE/qZ-type quenching > xanthophyll cycle

Genes assigned to this bin (1):
- Seita.7G067200
